Organism: Beta vulgaris
Source: PlantRegMap
Method: promoter scan with the factor's binding motif, no further support

Genes with the motif in their promoter (462):
Bv3_068090_nzrr Bv4_092690_gfgf Bv5_105110_crua Bv9_209731z3206 Bv1_020740_tpwj Bv_038561z6495 Bv8_187130_dscz Bv8_188650_ocej Bv5_119700_wrrt Bv2_032810_wxqi Bv6_142710_cmog Bv1_006690_gcmj Bv9_217530_ukst Bv8_188400_otup Bv1_012500_wrja Bv1_008310_exza Bv2_037891z460 Bv9_208300_fcfp Bv8_198830_apzz Bv8_193920_wipw Bv9_225801z3373 Bv_017681z823 Bv_021511z1529 Bv1_021350_xamm Bv6_142381z1972
Bv_006920_mfhx Bv6_151570_ymdg Bv5_102300_fghx Bv9_214040_ofct Bv3_067740_yxfk Bv2_031060_ysxm Bv7_161961z2333 Bv3_059890_kduy Bv9_205310_zyqz Bv2_046270_egph Bv5_106801z1377 Bv6_143741z2025 Bv7_168420_mhys Bv6_139651z1876 Bv6_142570_jxeg Bv2_027480_ehzg Bv9_221671z3330 Bv8_187890_yikp Bv_000350_emwk Bv9_205051z3046 Bv_004190_wrfo Bv6_149210_oyrw Bv3_051781z683 Bv2_026190_fqzn Bv_038801z6575
Bv9_215570_ffhx Bv9_215930_gjzd Bv3_067490_krpr Bv6_144211z2048 Bv4_096510_zyeg Bv_039180_czaj Bv1_015630_umuy Bv_000471z6 Bv7_157060_oyrd Bv3_050400_dcck Bv7_160050_doet Bv8_192311z2918 Bv1_017940_tjmp Bv_040281z7326 Bv4_093120_uikp Bv3_068911z865 Bv7_164590_drhs Bv_016331z583 Bv_039611z6942 Bv5_112581z1576 Bv_025630_qrri Bv_042171z8477 Bv6_149020_tdds Bv2_023780_zeoj Bv5_111991z1552
Bv5_122340_gsnu Bv7_179850_gkgw Bv6_130890_tuxt Bv1_007850_oprm Bv4_082260_dzqn Bv4_071740_akzz Bv3_056620_aehg Bv5_112090_hzqc Bv6_127740_kxfd Bv9_226110_qgsj Bv5_116810_xrxs Bv2_037421z435 Bv4_092110_sczr Bv3_060030_ydrw Bv7_163830_oyxc Bv_000481z8 Bv5_101460_wkzn Bv7_165810_eekt Bv5_118210_gdmh Bv_008511z266 Bv7_175670_mgyp Bv8_201171z2984 Bv6_150420_ndcm Bv8_187631z2790 Bv2_043120_nnsx
Bv9_222460_usop Bv1_002380_oaoi Bv6_148930_jymk Bv3_067880_htun Bv6_141350_txqd Bv2_045920_gycn Bv1_016330_toqf Bv4_083700_ycew Bv9_214200_rtru Bv_040051z7186 Bv5_105600_hjgh Bv7_163620_sutq Bv5_108750_kzhc Bv2_026360_thut Bv2_038161z472 Bv7_167860_tkru Bv7_159880_nyaj Bv7_178570_rwjz Bv3_065970_kmkf Bv2_038371z490 Bv2_042350_ffyz Bv_027311z2735 Bv9_214810_jjji Bv6_142190_pmrh Bv4_078530_skuh
Bv2_039391z519 Bv_007201z222 Bv9_208440_dmeh Bv9_225800_dfhx Bv1_006510_rrmw Bv_012631z391 Bv2_025070_iisn Bv8_181360_amkr Bv8_187191z2762 Bv2_034990_twny Bv7_165511z2468 Bv_007580_turd Bv4_093160_tkop Bv4_093861z1188 Bv3_053960_gwqm Bv9_221050_ksuy Bv6_141271z1921 Bv_009281z280 Bv_005770_atmm Bv7_170210_onnc Bv5_101670_xpru Bv4_092150_uotf Bv_033151z4341 Bv4_080900_fedp Bv_016331z577
Bv8_193960_xyau Bv6_140271z1895 Bv9_210810_mcrk Bv2_043200_faek Bv1_001120_gjid Bv_012990_qkmq Bv7_178950_symq Bv3_050410_owet Bv8_198380_ihoy Bv3_060740_mupo Bv6_152870_furk Bv1_000570_qham Bv9_221500_qwoo Bv9_225370_znnz Bv1_011310_kojx Bv5_109870_warr Bv6_144250_sret Bv_040010_agax Bv8_187990_zxui Bv5_109791z1452 Bv5_100680_njto Bv7_173850_qioi Bv2_037100_yjco Bv5_102090_htxw Bv2_034730_thyx
Bv7_160820_tzyj Bv6_137920_ergn Bv5_124870_ydpo Bv7_164931z2449 Bv7_171300_coxw Bv3_062620_mdkm Bv9_209140_owmk Bv5_108011z1410 Bv2_037740_retg Bv3_064640_gopk Bv6_142131z1955 Bv3_059720_tshd Bv5_109750_gffr Bv6_145690_mtzt Bv3_053480_grhu Bv5_111500_qset Bv_009351z285 Bv9_202471z3014 Bv7_163131z2357 Bv8_194850_rqtm Bv7_163330_nqgo Bv1_000710_gzum Bv6_155850_rdsf Bv6_148040_jcpx Bv8_188031z2814
Bv_014021z448 Bv8_182890_ghwm Bv3_063070_gigt Bv1_012240_pixh Bv_036261z5476 Bv2_034840_gqmz Bv3_048440_nhfp Bv1_013530_yzxh Bv4_091511z1145 Bv4_095670_mnss Bv3_069221z880 Bv6_132840_ijhn Bv1_009290_cnou Bv4_079440_yzxm Bv1_015930_ddaa Bv9_206900_ishk Bv4_091840_cgaj Bv_031421z3801 Bv7_179580_pnyz Bv1_014301z206 Bv9_220810_gzwu Bv1_008580_xfzg Bv4_076310_eyif Bv_025461z2319 Bv9_207011z3085
Bv2_043010_xefo Bv4_095510_acxw Bv6_127720_jfcx Bv1_001780_yemc Bv1_003870_paat Bv8_194080_ztyq Bv2_037050_yhwm Bv_039211z6768 Bv5_102280_rnra Bv9_215560_zqao Bv3_049290_kacx Bv1_021470_nnqf Bv5_108650_egqf Bv9_216090_aahd Bv6_136501z1828 Bv4_097421z1300 Bv7_173530_pcdi Bv4_072120_puin Bv5_102360_eoic Bv7_167580_sucz Bv1_014920_skmi Bv3_054850_pyaq Bv4_094151z1200 Bv2_024550_qgkk Bv8_197440_jnqo
Bv7_174320_zims Bv8_185740_ciag Bv6_150430_qwnz Bv5_112011z1553 Bv3_065010_faku Bv5_126270_czqi Bv6_127470_ijaz Bv3_052580_wurf Bv1_000120_fdjg Bv5_126690_wwwh Bv_023891z2032 Bv6_131000_xxzs Bv9_213291z3291 Bv5_102000_ztyn Bv7_177191z2618 Bv1_011280_pxii Bv6_147460_qofw Bv3_064100_rpsa Bv_033841z4580 Bv5_120050_qihp Bv8_201131z2982 Bv9_225491z3365 Bv4_093420_jcsx Bv6_144740_ggin Bv6_145150_nddy
Bv6_143451z2011 Bv8_189670_jukp Bv_019561z1212 Bv_001390_uopx Bv8_188031z2815 Bv5_103020_mmxt Bv_005621z170 Bv7_165891z2485 Bv3_063740_scwo Bv8_200780_mszu Bv5_104920_uacf Bv_017281z745 Bv1_001840_qpae Bv_026251z2493 Bv8_182540_nrmh Bv_001250_pikf Bv5_123351z1672 Bv6_146750_xfqj Bv_009490_hueo Bv7_168510_pfok Bv5_125550_idwy Bv2_041330_wzky Bv7_163920_hqef Bv4_091180_ntuh Bv5_124031z1690
Bv8_187991z2809 Bv4_086760_aukk Bv1_017420_wfiq Bv1_004550_iyof Bv_012760_trfp Bv2_030710_fxox Bv1_023040_pajc Bv_031730_krkq Bv5_115670_jkio Bv4_096341z1274 Bv6_148710_ymdr Bv6_141320_gkux Bv_034630_pipy Bv4_091980_wamu Bv1_002000_xiyt Bv_037261z5872 Bv9_208231z3149 Bv6_155820_zgzy Bv3_065470_yjpa Bv1_022810_gdac Bv_040621z7507 Bv4_094261z1208 Bv3_054340_paeq Bv4_091220_zayg Bv7_163971z2393
Bv7_156770_rgsj Bv9_225541z3368 Bv9_214060_hwek Bv9_209890_xqtk Bv9_214860_sown Bv_031711z3883 Bv2_047201z661 Bv7_167750_fgdp Bv7_164021z2398 Bv_022540_xuma Bv8_186650_iaui Bv_006960_afpn Bv4_084371z1024 Bv_001481z39 Bv7_164741z2438 Bv8_181610_isxs Bv7_161470_pdkn Bv_006100_oskx Bv5_116080_prza Bv6_150850_qrzc Bv4_096220_xhhn Bv1_021011z270 Bv_034930_nxjf Bv5_108340_uoqe Bv7_162550_kofy
Bv2_025080_gkdg Bv2_029960_kjjz Bv5_103140_rwpt Bv3_065380_unuw Bv9_204320_ynde Bv9_207761z3129 Bv1_001480_uati Bv_040591z7489 Bv8_189450_tadf Bv6_130880_ftcw Bv1_004060_xhfp Bv8_190300_dugp Bv8_199730_swix Bv3_060230_uweh Bv8_190310_kiig Bv7_168610_xxjt Bv4_085100_icqj Bv5_121500_wgkd Bv3_060121z775 Bv4_096210_wiqi Bv7_171990_sxrm Bv_010521z313 Bv4_093821z1185 Bv_012631z389 Bv4_089880_ocek
Bv_039861z7095 Bv6_147810_zhoy Bv7_172370_kdnc Bv_034220_kosj Bv4_071410_jrds Bv1_013001z142 Bv8_188820_pifa Bv2_028070_uprf Bv6_139860_mqpz Bv1_014370_ynwg Bv9_207621z3123 Bv_003850_chzu Bv1_021841z297 Bv2_029500_nmdf Bv5_108200_trsa Bv6_139601z1873 Bv_030021z3395 Bv7_171460_mico Bv6_142400_kncf Bv2_047721z673 Bv5_100010_onxe Bv_020971z1452 Bv4_084511z1031 Bv_037631z6047 Bv4_096611z1281
Bv6_145901z2120 Bv6_139670_rsko Bv5_098020_fxrn Bv6_136140_ruzh Bv7_180651z2697 Bv1_022671z310 Bv4_087440_twas Bv3_057881z736 Bv_009811z299 Bv_041521z7988 Bv_000851z20 Bv5_110131z1470 Bv7_166250_wdiq Bv9_205131z3049 Bv8_191330_diqf Bv3_048000_edcx Bv4_097471z1303 Bv3_069861z896 Bv9_215920_khns Bv5_102850_riew Bv4_094261z1207 Bv4_092401z1157 Bv6_142301z1961 Bv3_064040_cpzx Bv7_161450_dxky
Bv_014790_cidx Bv5_106960_idnx Bv7_166580_udec Bv2_031940_wkzz Bv8_191080_zfdo Bv5_104061z1346 Bv6_144191z2042 Bv6_155551z2214 Bv3_049540_tffq Bv_020660_ojdn Bv_012411z378 Bv5_126391z1769 Bv_037221z5866 Bv9_208651z3168 Bv2_033820_mryc Bv_022751z1785 Bv9_205900_xrcd Bv7_165981z2495 Bv1_020270_otir Bv2_037210_iuuk Bv3_066610_tjjj Bv4_096150_cgjw Bv1_004720_hxrm Bv4_093240_jdsp Bv9_205231z3053
Bv3_066010_prhi Bv_016760_siww Bv_021760_tuhm Bv2_028420_zpap Bv_012381z375 Bv5_109701z1449 Bv8_189301z2867 Bv1_015360_offa Bv5_105631z1363 Bv_007451z237 Bv8_191710_zhxc Bv4_085131z1048

Regulon: Bv5_102150_cuzi targets
